A KEGG organism pathway
Organism: Sinomicrobium kalidii (Prokaryotes > Bacteria > Bacteroidota > Sinomicrobium)
Genes are placed on KEGG's reference pathway by orthology. The organism may not use every step.
Only part of this genome's gene assignments is listed here.

## Reactions
- L-Tyrosine => L-Tyrosyl-tRNA(Tyr). ATP + L-Tyrosine + tRNA(Tyr) <=> AMP + Diphosphate + L-Tyrosyl-tRNA(Tyr) (R02918, EC 6.1.1.1). Catalysed by tyrosyl-tRNA synthetase: tyrS (LS482_09125).
- L-Alanine => L-Alanyl-tRNA. ATP + L-Alanine + tRNA(Ala) <=> AMP + Diphosphate + L-Alanyl-tRNA (R03038, EC 6.1.1.7). Catalysed by alanyl-tRNA synthetase: alaS (LS482_14125).
- L-Arginine => L-Arginyl-tRNA(Arg). ATP + L-Arginine + tRNA(Arg) <=> AMP + Diphosphate + L-Arginyl-tRNA(Arg) (R03646, EC 6.1.1.19). Catalysed by arginyl-tRNA synthetase: argS (LS482_12880).
- L-Asparagine => L-Asparaginyl-tRNA(Asn). ATP + L-Asparagine + tRNA(Asn) <=> AMP + Diphosphate + L-Asparaginyl-tRNA(Asn) (R03648, EC 6.1.1.22). Catalysed by asparaginyl-tRNA synthetase: asnS (LS482_06720).
- L-Cysteine => L-Cysteinyl-tRNA(Cys). ATP + L-Cysteine + tRNA(Cys) <=> AMP + Diphosphate + L-Cysteinyl-tRNA(Cys) (R03650, EC 6.1.1.16). Catalysed by cysteinyl-tRNA synthetase: cysS (LS482_04360); cysteinyl-tRNA synthetase, unknown class: LS482_20385.
- L-Glutamine => Glutaminyl-tRNA. ATP + L-Glutamine + tRNA(Gln) <=> AMP + Diphosphate + Glutaminyl-tRNA (R03652, EC 6.1.1.18). Catalysed by glutaminyl-tRNA synthetase: LS482_09255.
- Glycine => Glycyl-tRNA(Gly). ATP + Glycine + tRNA(Gly) <=> AMP + Diphosphate + Glycyl-tRNA(Gly) (R03654, EC 6.1.1.14). Catalysed by glycyl-tRNA synthetase: LS482_10840.
- L-Histidine => L-Histidyl-tRNA(His). ATP + L-Histidine + tRNA(His) <=> AMP + Diphosphate + L-Histidyl-tRNA(His) (R03655, EC 6.1.1.21). Catalysed by histidyl-tRNA synthetase: hisS (LS482_00295).
- L-Isoleucine => L-Isoleucyl-tRNA(Ile). ATP + L-Isoleucine + tRNA(Ile) <=> AMP + Diphosphate + L-Isoleucyl-tRNA(Ile) (R03656, EC 6.1.1.5). Catalysed by isoleucyl-tRNA synthetase: ileS (LS482_07725).
- L-Leucine => L-Leucyl-tRNA. ATP + L-Leucine + tRNA(Leu) <=> AMP + Diphosphate + L-Leucyl-tRNA (R03657, EC 6.1.1.4). Catalysed by leucyl-tRNA synthetase: leuS (LS482_09010).
- L-Lysine => L-Lysyl-tRNA. ATP + L-Lysine + tRNA(Lys) <=> AMP + Diphosphate + L-Lysyl-tRNA (R03658, EC 6.1.1.6). Catalysed by lysyl-tRNA synthetase, class II: lysS (LS482_14040).
- L-Methionine => L-Methionyl-tRNA. ATP + L-Methionine + tRNA(Met) <=> AMP + Diphosphate + L-Methionyl-tRNA (R03659, EC 6.1.1.10). Catalysed by methionyl-tRNA synthetase: metG (LS482_08980).
- L-Phenylalanine => L-Phenylalanyl-tRNA(Phe). ATP + L-Phenylalanine + tRNA(Phe) <=> AMP + Diphosphate + L-Phenylalanyl-tRNA(Phe) (R03660, EC 6.1.1.20). Catalysed by phenylalanyl-tRNA synthetase alpha chain: pheS (LS482_08045); phenylalanyl-tRNA synthetase beta chain: pheT (LS482_00655).
- L-Proline => L-Prolyl-tRNA(Pro). ATP + L-Proline + tRNA(Pro) <=> AMP + Diphosphate + L-Prolyl-tRNA(Pro) (R03661, EC 6.1.1.15). Catalysed by prolyl-tRNA synthetase: proS (LS482_04340).
- L-Serine => L-Seryl-tRNA(Ser). ATP + L-Serine + tRNA(Ser) <=> AMP + Diphosphate + L-Seryl-tRNA(Ser) (R03662, EC 6.1.1.11). Catalysed by seryl-tRNA synthetase: serS (LS482_10660).
- L-Threonine => L-Threonyl-tRNA(Thr). ATP + L-Threonine + tRNA(Thr) <=> AMP + Diphosphate + L-Threonyl-tRNA(Thr) (R03663, EC 6.1.1.3). Catalysed by threonyl-tRNA synthetase: thrS (LS482_15425).
- L-Tryptophan => L-Tryptophanyl-tRNA(Trp). ATP + L-Tryptophan + tRNA(Trp) <=> AMP + Diphosphate + L-Tryptophanyl-tRNA(Trp) (R03664, EC 6.1.1.2). Catalysed by tryptophanyl-tRNA synthetase: trpS (LS482_07910).
- L-Aspartate => L-Aspartyl-tRNA(Asp). tRNA(Asp) + L-Aspartate + ATP <=> L-Aspartyl-tRNA(Asp) + Diphosphate + AMP (R05577, EC 6.1.1.12). Catalysed by aspartyl-tRNA synthetase: aspS (LS482_05155).
- L-Glutamate => L-Glutamyl-tRNA(Glu). tRNA(Glu) + L-Glutamate + ATP <=> L-Glutamyl-tRNA(Glu) + Diphosphate + AMP (R05578, EC 6.1.1.17). Catalysed by glutamyl-tRNA synthetase: gltX (LS482_09240).
- L-Serine => L-Seryl-tRNA(Sec). ATP + L-Serine + tRNA(Sec) <=> AMP + Diphosphate + L-Seryl-tRNA(Sec) (R08218, EC 6.1.1.11). Catalysed by seryl-tRNA synthetase: serS.

## Other genes on the map
- LS482_17030: tRNA-Pro [K14232]
- LS482_04165: tRNA-Trp [K14235]
- LS482_04185: tRNA-Tyr [K14236]

The pathway described above: Aminoacyl-tRNA biosynthesis - Sinomicrobium kalidii
KEGG pathway sinh00970
Class: Genetic Information Processing > Translation
